Clusters of the STRING functional association network
Organism: Chara braunii

Mixed, incl. Ribosomal protein L6, and Ribosomal protein L24: CBR_g40529, CBR_g6324, CBR_g8903, CBR_g17597, CBR_g23715
Mitochondrial ribosome, and Tim44-like domain: CBR_g8600, CBR_g23797, CBR_g41534, CBR_g30055, CBR_g37539, CBR_g37761, CBR_g38683, CBR_g40648, CBR_g44936, CBR_g50476, CBR_g59652
Mitochondrial small ribosomal subunit, and Ribosomal L29 protein: CBR_g23797, CBR_g41534, CBR_g30055, CBR_g37539, CBR_g40648, CBR_g50476
Signal recognition particle, and Signal recognition particle receptor complex: CBR_g18652, CBR_g4787, CBR_g6524, CBR_g18888, CBR_g20988, CBR_g26341, CBR_g30248, CBR_g39024, CBR_g41454, CBR_g45388, CBR_g48179, CBR_g48177
7S RNA binding: CBR_g18652, CBR_g20988, CBR_g26341, CBR_g30248, CBR_g39024
Eukaryotic Translation Termination: CBR_g22389, CBR_g51477, CBR_g23341, CBR_g26449, CBR_g45513, CBR_g45510
Formation of cytoplasmic translation initiation complex, and Recycling of eIF2:GDP: CBR_g38393, CBR_g4284, CBR_g16046, CBR_g23734, CBR_g28569, CBR_g32387, CBR_g34315, CBR_g38096, CBR_g48694, CBR_g51038, CBR_g51981, CBR_g3642, CBR_g8049, CBR_g16943, CBR_g20021, CBR_g23450, CBR_g23483, CBR_g23666, CBR_g23696, CBR_g26295, CBR_g29275, CBR_g31442, CBR_g38842, CBR_g38890, CBR_g40449, CBR_g41674, CBR_g42076, CBR_g48935, CBR_g54067
Formation of cytoplasmic translation initiation complex: CBR_g38393, CBR_g16046, CBR_g23734, CBR_g28569, CBR_g32387, CBR_g38096, CBR_g48694, CBR_g51038, CBR_g51981, CBR_g20021, CBR_g23450, CBR_g23666, CBR_g29275, CBR_g31442, CBR_g38842, CBR_g38890, CBR_g41674
Eukaryotic 43S preinitiation complex: CBR_g16046, CBR_g23734, CBR_g32387, CBR_g38096, CBR_g48694, CBR_g51981, CBR_g23450, CBR_g23666, CBR_g29275, CBR_g31442
Eukaryotic translation initiation factor 3 complex, eIF3m, and Cytosolic proteasome complex: CBR_g38096, CBR_g48694, CBR_g51981, CBR_g23450, CBR_g31442
Eukaryotic translation initiation factor 2B complex: CBR_g4284, CBR_g34315, CBR_g23483, CBR_g42076, CBR_g54067
Mixed, incl. GDP binding, and ABC-transporter extension domain: CBR_g78883, CBR_g3645, CBR_g19498, CBR_g20265, CBR_g28040, CBR_g30214, CBR_g49625
Ribosomal large subunit biogenesis, and GTP-binding protein, orthogonal bundle domain superfamily: CBR_g77869, CBR_g101, CBR_g227, CBR_g32274, CBR_g32208, CBR_g38410, CBR_g18581, CBR_g18642, CBR_g22358, CBR_g22367, CBR_g23824, CBR_g28541, CBR_g30814, CBR_g38934, CBR_g58801, CBR_g88544, CBR_g757, CBR_g3812, CBR_g3918, CBR_g4467, CBR_g8310, CBR_g8471, CBR_g8769, CBR_g8798, CBR_g8694, CBR_g11045, CBR_g11163, CBR_g11154, CBR_g12036, CBR_g12196, CBR_g12604, CBR_g18768, CBR_g19000, CBR_g19096, CBR_g19066, CBR_g19336, CBR_g20280, CBR_g23113, CBR_g26270, CBR_g29474, CBR_g29800, CBR_g30757, CBR_g31949, CBR_g32692, CBR_g33926, CBR_g37477, CBR_g38286, CBR_g38896, CBR_g41288, CBR_g48797, CBR_g49713, CBR_g50950, CBR_g54769, CBR_g55379
Preribosome, large subunit precursor, and Ribosomal large subunit biogenesis: CBR_g77869, CBR_g101, CBR_g227, CBR_g32274, CBR_g32208, CBR_g38410, CBR_g18581, CBR_g18642, CBR_g22358, CBR_g22367, CBR_g23824, CBR_g28541, CBR_g30814, CBR_g58801, CBR_g88544, CBR_g3812, CBR_g3918, CBR_g8310, CBR_g8471, CBR_g8769, CBR_g8798, CBR_g8694, CBR_g11045, CBR_g11163, CBR_g11154, CBR_g12036, CBR_g12604, CBR_g18768, CBR_g19000, CBR_g19096, CBR_g19066, CBR_g19336, CBR_g20280, CBR_g23113, CBR_g26270, CBR_g29474, CBR_g29800, CBR_g30757, CBR_g31949, CBR_g32692, CBR_g33926, CBR_g37477, CBR_g38286, CBR_g38896, CBR_g41288, CBR_g48797, CBR_g49713, CBR_g50950, CBR_g55379
Preribosome, large subunit precursor, and Ribosomal large subunit biogenesis: CBR_g77869, CBR_g101, CBR_g227, CBR_g32274, CBR_g32208, CBR_g38410, CBR_g18581, CBR_g18642, CBR_g22367, CBR_g23824, CBR_g28541, CBR_g30814, CBR_g88544, CBR_g3812, CBR_g3918, CBR_g8310, CBR_g8471, CBR_g8769, CBR_g8798, CBR_g8694, CBR_g11045, CBR_g11154, CBR_g12036, CBR_g12604, CBR_g18768, CBR_g19000, CBR_g19096, CBR_g19066, CBR_g19336, CBR_g20280, CBR_g23113, CBR_g26270, CBR_g29800, CBR_g30757, CBR_g31949, CBR_g32692, CBR_g38286, CBR_g38896, CBR_g41288, CBR_g48797, CBR_g49713, CBR_g55379
Preribosome, large subunit precursor, and Ribosomal large subunit biogenesis: CBR_g77869, CBR_g101, CBR_g227, CBR_g32274, CBR_g32208, CBR_g38410, CBR_g18581, CBR_g18642, CBR_g22367, CBR_g23824, CBR_g28541, CBR_g30814, CBR_g88544, CBR_g3812, CBR_g3918, CBR_g8310, CBR_g8471, CBR_g8798, CBR_g11045, CBR_g11154, CBR_g12036, CBR_g18768, CBR_g19000, CBR_g19096, CBR_g19066, CBR_g19336, CBR_g20280, CBR_g23113, CBR_g26270, CBR_g29800, CBR_g30757, CBR_g31949, CBR_g32692, CBR_g38286, CBR_g38896, CBR_g41288, CBR_g49713
Preribosome, large subunit precursor, and CBF/Mak21 family: CBR_g101, CBR_g227, CBR_g32274, CBR_g32208, CBR_g18581, CBR_g18642, CBR_g30814, CBR_g3812, CBR_g8798, CBR_g11154, CBR_g19000, CBR_g19096, CBR_g19066, CBR_g20280, CBR_g23113, CBR_g26270, CBR_g29800, CBR_g30757, CBR_g31949, CBR_g38896, CBR_g49713
Preribosome, large subunit precursor, and CBF/Mak21 family: CBR_g101, CBR_g32274, CBR_g32208, CBR_g18581, CBR_g18642, CBR_g30814, CBR_g3812, CBR_g11154, CBR_g19000, CBR_g19096, CBR_g19066, CBR_g20280, CBR_g26270, CBR_g29800, CBR_g31949, CBR_g38896
Preribosome, large subunit precursor, and CBF/Mak21 family: CBR_g101, CBR_g18581, CBR_g18642, CBR_g30814, CBR_g11154, CBR_g19000, CBR_g20280, CBR_g26270, CBR_g29800, CBR_g31949, CBR_g38896
Mixed, incl. 60S ribosomal protein L10P, insertion domain, and PUA domain superfamily: CBR_g101, CBR_g18581, CBR_g11154, CBR_g26270, CBR_g29800
Mixed, incl. GTP-binding protein, orthogonal bundle domain superfamily, and Ribosome biogenesis: CBR_g77869, CBR_g38410, CBR_g23824, CBR_g28541, CBR_g88544, CBR_g3918, CBR_g8310, CBR_g11045, CBR_g12036, CBR_g18768, CBR_g19336, CBR_g32692, CBR_g38286, CBR_g41288
Mixed, incl. Ribosomal protein S8e, and NOG1, N-terminal helical domain: CBR_g77869, CBR_g28541, CBR_g11045, CBR_g12036, CBR_g18768, CBR_g32692
Mixed, incl. NOG1, N-terminal helical domain, and SDA1: CBR_g38410, CBR_g23824, CBR_g88544, CBR_g3918, CBR_g41288
Mixed, incl. Sedlin, N-terminal conserved region, and Pumilio-like repeats: CBR_g22358, CBR_g58801, CBR_g11163, CBR_g29474, CBR_g33926, CBR_g50950
Mature ribosome assembly, and Regulation of ribosome biogenesis: CBR_g24341, CBR_g48721, EIF6, CBR_g22250, CBR_g32036
Preribosome, small subunit precursor: CBR_g23809, CBR_g984, CBR_g22944, CBR_g46902, CBR_g49013, CBR_g50931
DEAD/DEAH box helicase, and DEAD/DEAH box helicase domain: CBR_g39259, CBR_g48672, CBR_g50292, CBR_g759, CBR_g25740, CBR_g52045
Small-subunit processome, and Regulation of transcription by RNA polymerase I: CBR_g75372, CBR_g149, CBR_g12410, CBR_g19186, CBR_g21842, CBR_g21861, CBR_g22381, CBR_g29896, CBR_g37736, CBR_g44269, CBR_g57080, CBR_g57871, CBR_g66799, CBR_g66800, CBR_g477, CBR_g1068, CBR_g1066, CBR_g3060, CBR_g4135, CBR_g4867, CBR_g5707, CBR_g11105, CBR_g11128, CBR_g12704, CBR_g18678, CBR_g19437, CBR_g20329, CBR_g21227, CBR_g23447, CBR_g26031, CBR_g26353, CBR_g26354, CBR_g27745, CBR_g26482, CBR_g31026, CBR_g31384, CBR_g34512, CBR_g37218, CBR_g39723, CBR_g41080, CBR_g41139, CBR_g45300, CBR_g49376, CBR_g49712, CBR_g50978, CBR_g51007, CBR_g51570, CBR_g52693
Small-subunit processome, and Regulation of transcription by RNA polymerase I: CBR_g75372, CBR_g149, CBR_g12410, CBR_g19186, CBR_g21842, CBR_g21861, CBR_g22381, CBR_g29896, CBR_g37736, CBR_g44269, CBR_g57080, CBR_g57871, CBR_g477, CBR_g1068, CBR_g3060, CBR_g4135, CBR_g4867, CBR_g5707, CBR_g11105, CBR_g11128, CBR_g12704, CBR_g19437, CBR_g20329, CBR_g21227, CBR_g23447, CBR_g26031, CBR_g26353, CBR_g26354, CBR_g27745, CBR_g26482, CBR_g31026, CBR_g31384, CBR_g34512, CBR_g37218, CBR_g41080, CBR_g41139, CBR_g45300, CBR_g49376, CBR_g49712, CBR_g50978, CBR_g51007, CBR_g51570, CBR_g52693
Small-subunit processome, and Regulation of transcription by RNA polymerase I: CBR_g149, CBR_g12410, CBR_g19186, CBR_g21842, CBR_g21861, CBR_g22381, CBR_g29896, CBR_g37736, CBR_g44269, CBR_g57871, CBR_g477, CBR_g3060, CBR_g4135, CBR_g5707, CBR_g11105, CBR_g12704, CBR_g19437, CBR_g20329, CBR_g23447, CBR_g26031, CBR_g27745, CBR_g26482, CBR_g31026, CBR_g31384, CBR_g34512, CBR_g37218, CBR_g41080, CBR_g45300, CBR_g49376, CBR_g50978, CBR_g51007, CBR_g51570, CBR_g52693
Small-subunit processome: CBR_g12410, CBR_g19186, CBR_g21842, CBR_g21861, CBR_g22381, CBR_g29896, CBR_g37736, CBR_g44269, CBR_g57871, CBR_g3060, CBR_g4135, CBR_g5707, CBR_g11105, CBR_g12704, CBR_g19437, CBR_g20329, CBR_g23447, CBR_g26031, CBR_g26482, CBR_g31384, CBR_g34512, CBR_g37218, CBR_g45300, CBR_g49376, CBR_g51007
Small-subunit processome: CBR_g19186, CBR_g21842, CBR_g22381, CBR_g29896, CBR_g37736, CBR_g44269, CBR_g57871, CBR_g3060, CBR_g4135, CBR_g5707, CBR_g12704, CBR_g19437, CBR_g31384, CBR_g34512, CBR_g45300, CBR_g49376, CBR_g51007
Pwp2p-containing subcomplex of 90S preribosome, and Positive regulation of rRNA processing: CBR_g29896, CBR_g57871, CBR_g3060, CBR_g5707, CBR_g31384, CBR_g49376
Small-subunit processome: CBR_g21842, CBR_g37736, CBR_g4135, CBR_g12704, CBR_g19437, CBR_g34512
Box C/D RNP complex: CBR_g149, CBR_g477, CBR_g27745, CBR_g41080, CBR_g50978
Mixed, incl. Box C/D RNP complex, and Mpp10 protein: CBR_g57080, CBR_g4867, CBR_g11128, CBR_g21227, CBR_g26353, CBR_g49712
Nuclear RNA surveillance: CBR_g8579, CBR_g8569, CBR_g39322, CBR_g46718, CBR_g4182, CBR_g16978, CBR_g19347, CBR_g19459, CBR_g20981, CBR_g26279, CBR_g31324, CBR_g31328, CBR_g31491, CBR_g41407, CBR_g46394, CBR_g61059
Nuclear RNA surveillance: CBR_g8579, CBR_g8569, CBR_g4182, CBR_g16978, CBR_g19347, CBR_g19459, CBR_g20981, CBR_g31324, CBR_g31491, CBR_g61059
U4 snRNA 3-end processing: CBR_g8579, CBR_g8569, CBR_g16978, CBR_g31491, CBR_g61059
tRNA surveillance, and ATP-dependent RNA helicase SKI2-like: CBR_g39322, CBR_g46718, CBR_g31328, CBR_g41407, CBR_g46394
